Organism: Callosobruchus maculatus. Proteins placed by automatic annotation (unreviewed entries).

Sub-pathway: pyridoxal 5'-phosphate from pyridoxal
Step 1 of 1: pyridoxal kinase (EC 2.7.1.35). Genes: CALMAC_LOCUS10713 (A0A653CQW4)
  pyridoxal + ATP = pyridoxal 5'-phosphate + ADP + H(+) [RHEA:10224]
  pyridoxine + ATP = pyridoxine 5'-phosphate + ADP + H(+) [RHEA:25108]
  pyridoxamine + ATP = pyridoxamine 5'-phosphate + ADP + H(+) [RHEA:25104]

Not placed at a step:
Other members. Genes: CALMAC_LOCUS1649 (A0A653BJX2), CALMAC_LOCUS4845 (A0A653BYU1)

Pathway: pyridoxal 5'-phosphate salvage (cofactor metabolism) in Callosobruchus maculatus.
